# Protein biosynthesis > organelle machinery > plastidial ribosome > large ribosomal subunit proteome > component psRPL34

Organism: Dioscorea dumetorum
Source: MapMan bin assignment (PLAZA 5.0)

Genes assigned to this bin (2):
- DDU732G0078
- DDU479G0075

Identifier: 17.7.2.1.29
Parent bin: Protein biosynthesis > organelle machinery > plastidial ribosome > large ribosomal subunit proteome
